Pathway: Neutrophil extracellular trap formation - Lutra lutra (Eurasian river otter)
KEGG pathway llv04613
Organism: Lutra lutra (Eurasian river otter) (Eukaryotes > Animals > Mammals > Carnivora)
Genes are placed on KEGG's reference pathway by orthology. The organism may not use every step.
Class: Organismal Systems > Immune system

Interactions and regulation (reference wiring, genes placed by orthology)
  Key: -> activation, -| inhibition, => induced expression, =| repressed expression, --- binding, -+- dissociation, ..> indirect effect, -/- lost interaction, ... state change.
  125086328 [FCGR3] -> SYK
  SYK -> MAP3K7
  MAP3K7 -> MAP2K1/MAP2K2 (phosphorylation)
  MAP2K1/MAP2K2 -> MAPK1/MAPK3 (phosphorylation)
  MAPK1/MAPK3 -> the complex of CYBB + 125088746 [CYBA] + NCF1 + NCF2 + RAC1/RAC2/125101158 [RAC1] + NCF4 (indirect effect)
  the complex of CYBB + 125088746 [CYBA] + NCF1 + NCF2 + RAC1/RAC2/125101158 [RAC1] + NCF4 -> Hydrogen peroxide/Superoxide
  Hydrogen peroxide/Superoxide -> 125087398 [ELANE] (indirect effect)
  125087398 [ELANE] ... 125087398 [ELANE]
  RAF1 -> MAP2K1/MAP2K2 (phosphorylation)
  TLR7/TLR8 -> the complex of CYBB + 125088746 [CYBA] + NCF1 + NCF2 + RAC1/RAC2/125101158 [RAC1] + NCF4 (indirect effect)
  12-O-Tetradecanoylphorbol 13-acetate -> PRKCA/PRKCB/PRKCG (indirect effect)
  PRKCA/PRKCB/PRKCG -> ATG7
  PRKCA/PRKCB/PRKCG -> the complex of CYBB + 125088746 [CYBA] + NCF1 + NCF2 + RAC1/RAC2/125101158 [RAC1] + NCF4 (indirect effect)
  SRC -> FCGR1A; ITGAM/ITGB2; ITGAL/ITGB2; CLEC7A/125107465 [CLEC7A]; ITGAM; CR1; C5AR1
  CLEC7A/125107465 [CLEC7A] --- SYK
  SYK -> PLCB2 group (PLCB2, PLCB1, PLCB4, PLCB3, PLCG1, PLCG2); PIK3CD group (PIK3CD, PIK3CA, PIK3CB, PIK3R2, PIK3R3, PIK3R1)
  SYK -> MAPK1/MAPK3 (indirect effect)
  PLCB2 group -> Diacylglycerol; D-myo-Inositol 1,4,5-trisphosphate
  Diacylglycerol -> PRKCA/PRKCB/PRKCG
  PIK3CD group -> Phosphatidylinositol-3,4,5-trisphosphate
  Phosphatidylinositol-3,4,5-trisphosphate -> AKT3/AKT2/AKT1; NFKB1/RELA
  AKT3/AKT2/AKT1 -> MTOR (indirect effect)
  MTOR -> ATG7 (indirect effect)
  ITGAL/ITGB2 --- SYK
  ITGAM/ITGB2 --- SYK
  C5AR1 --- SYK
  C5AR1 -> Calcium cation (indirect effect)
  Calcium cation -> PADI4 (indirect effect)
  PADI4 ... PADI4
  CR1 --- SYK
  CR1 -> Calcium cation (indirect effect)
  ITGAM --- SYK
  ITGAM -> Calcium cation (indirect effect)
  VDAC1 group (VDAC1, VDAC2, VDAC3, SLC25A4, SLC25A6, SLC25A5, SLC25A31, PPIF, 125081242 [VDAC1], 125094113 [SLC25A4S], 125107880 [SLC25A4S]) -> Hydrogen peroxide/Superoxide (indirect effect)
  MPO ... MPO
  beta-D-Glucan -> ITGAM/ITGB2; ITGAL/ITGB2
  beta-D-Glucan -> CLEC7A/125107465 [CLEC7A]
  Mannan -> ITGAM/ITGB2; ITGAL/ITGB2
  Formylmethionyl-leucyl-phenylalanine methyl ester -> FPR2
  FPR2 -> PLCB2 group; PIK3CD group (indirect effect)
  C3 -> ITGAM
  C3 -> CR1
  C5 -> C5AR1
  Lipopolysaccharide -> TLR2; TLR4
  TLR4 -> MAPK14 group (MAPK14, MAPK13, MAPK12, MAPK11, 125096321 [P38]) (indirect effect)
  TLR2 -> MAPK1/MAPK3 (indirect effect)
  the complex of ITGA2B + ITGB3 --- FGA/FGB/FGG
  FGA/FGB/FGG --- ITGAM/ITGB2
  HMGB1/125093734 [HMGB1] -> TLR2; TLR4
  VWF --- ITGAM/ITGB2
  125078537 [CASP4] -> GSDMD
  SELP -> SELPLG
  HMGB1/125093734 [HMGB1] -> AGER

Genes
  PIK3CD (125096824): phosphatidylinositol 4,5-bisphosphate 3-kinase catalytic subunit delta isoform isoform X1 [K00922; EC 2.7.1.153]
  PIK3CA (125100627): phosphatidylinositol 4,5-bisphosphate 3-kinase catalytic subunit alpha isoform [K00922; EC 2.7.1.153]
  PIK3CB (125103868): phosphatidylinositol 4,5-bisphosphate 3-kinase catalytic subunit beta isoform [K00922; EC 2.7.1.153]
  PLCG1 (125109927): 1-phosphatidylinositol 4,5-bisphosphate phosphodiesterase gamma-1 isoform X1 [K01116; EC 3.1.4.11]
  125104802: cathepsin G-like [K01319; EC 3.4.21.20]
  125087398: neutrophil elastase-like [K01327; EC 3.4.21.37]
  NFKB1 (125093224): nuclear factor NF-kappa-B p105 subunit isoform X1 [K02580]
  PIK3R2 (125082268): phosphatidylinositol 3-kinase regulatory subunit beta [K02649]
  PIK3R3 (125097558): phosphatidylinositol 3-kinase regulatory subunit gamma [K02649]
  PIK3R1 (125099801): phosphatidylinositol 3-kinase regulatory subunit alpha isoform X1 [K02649]
  PRKCA (125087644): protein kinase C alpha type isoform X1 [K02677; EC 2.7.11.13]
  VWF (125106168): von Willebrand factor-like [K03900]
  FGA (125093121): fibrinogen alpha chain-like [K03903]
  FGB (125093122): fibrinogen beta chain [K03904]
  FGG (125093120): fibrinogen gamma chain isoform X1 [K03905]
  C3 (125086252): complement C3-like isoform X1 [K03990]
  C5 (125083237): complement component 5 [K03994]
  C5AR1 (125089890): C5a anaphylatoxin chemotactic receptor 1-like [K04010]
  CR1 (125086031): LOW QUALITY PROTEIN: complement receptor type 1-like [K04011]
  FPR2 (125088896): formyl peptide receptor-like [K04173]
  RAF1 (125108469): RAF proto-oncogene serine/threonine-protein kinase isoform X1 [K04366; EC 2.7.11.1]
  MAP2K1 (125105594): dual specificity mitogen-activated protein kinase kinase 1 isoform X1 [K04368; EC 2.7.12.2]
  MAP2K2 (125086704): dual specificity mitogen-activated protein kinase kinase 2 [K04369; EC 2.7.12.2]
  MAPK1 (125081690): mitogen-activated protein kinase 1 [K04371; EC 2.7.11.24]
  MAPK3 (125090203): mitogen-activated protein kinase 3 [K04371; EC 2.7.11.24]
  RAC1 (125090900): ras-related C3 botulinum toxin substrate 1 [K04392]
  125101158: ras-related C3 botulinum toxin substrate 1-like [K04392]
  125078537: LOW QUALITY PROTEIN: caspase-13-like [K04394; EC 3.4.22.57, 3.4.22.64]
  MAP3K7 (125102400): LOW QUALITY PROTEIN: mitogen-activated protein kinase kinase kinase 7-like [K04427; EC 2.7.11.25]
  125096321: mitogen-activated protein kinase 13-like [K04441; EC 2.7.11.24]
  MAPK14 (125101777): mitogen-activated protein kinase 14 isoform X1 [K04441; EC 2.7.11.24]
  MAPK13 (125103018): mitogen-activated protein kinase 13 [K04441; EC 2.7.11.24]
  MAPK12 (125106184): mitogen-activated protein kinase 12 isoform X1 [K04441; EC 2.7.11.24]
  MAPK11 (125106185): mitogen-activated protein kinase 11 isoform X1 [K04441; EC 2.7.11.24]
  AKT3 (125086439): RAC-gamma serine/threonine-protein kinase isoform X1 [K04456; EC 2.7.11.1]
  AKT2 (125089561): RAC-beta serine/threonine-protein kinase isoform X1 [K04456; EC 2.7.11.1]
  AKT1 (125104283): RAC-alpha serine/threonine-protein kinase [K04456; EC 2.7.11.1]
  RELA (125078405): transcription factor p65 isoform X1 [K04735]
  CLCN5 (125091657): H(+)/Cl(-) exchange transporter 5 isoform X1 [K05012]
  TLR7 (125092074): toll-like receptor 7 [K05404]
  ACTG1 (125087003): actin, cytoplasmic 2 [K05692]
  ACTB (125090635): actin, cytoplasmic 1 [K05692]
  125092924: actin, cytoplasmic 2-like [K05692]
  125093566: actin, cytoplasmic 2-like [K05692]
  125102727: actin, cytoplasmic 2-like [K05692]
  SRC (125108930): proto-oncogene tyrosine-protein kinase Src isoform X1 [K05704; EC 2.7.10.2]
  ITGAL (125090875): integrin alpha-L-like isoform X1 [K05718]
  SYK (125083174): tyrosine-protein kinase SYK isoform X1 [K05855; EC 2.7.10.2]
  PLCB2 (125105190): 1-phosphatidylinositol 4,5-bisphosphate phosphodiesterase beta-2 isoform X1 [K05858; EC 3.1.4.11]
  PLCB1 (125108695): LOW QUALITY PROTEIN: 1-phosphatidylinositol 4,5-bisphosphate phosphodiesterase beta-1-like [K05858; EC 3.1.4.11]
  PLCB4 (125108926): 1-phosphatidylinositol 4,5-bisphosphate phosphodiesterase beta-4 isoform X1 [K05858; EC 3.1.4.11]
  PLCB3 (125110237): 1-phosphatidylinositol 4,5-bisphosphate phosphodiesterase beta-3 [K05858; EC 3.1.4.11]
  PLCG2 (125089755): 1-phosphatidylinositol 4,5-bisphosphate phosphodiesterase gamma-2 isoform X1 [K05859; EC 3.1.4.11]
  125081242: voltage-dependent anion channel protein 1 [K05862]
  VDAC1 (125100315): voltage-dependent anion channel protein 1 [K05862]
  SLC25A4 (125091556): ADP/ATP translocase 1 [K05863]
  SLC25A6 (125091941): ADP/ATP translocase 3 [K05863]
  SLC25A5 (125092137): ADP/ATP translocase 2 [K05863]
  SLC25A31 (125093372): ADP/ATP translocase 4 [K05863]
  125094113: LOW QUALITY PROTEIN: ADP/ATP translocase 2-like [K05863]
  125107880: LOW QUALITY PROTEIN: ADP/ATP translocase 2-like [K05863]
  125080019: LOW QUALITY PROTEIN: histone deacetylase 1-like [K06067; EC 3.5.1.98]
  HDAC1 (125098208): histone deacetylase 1 [K06067; EC 3.5.1.98]
  HDAC2 (125102513): histone deacetylase 2 [K06067; EC 3.5.1.98]
  125106802: histone deacetylase 2-like [K06067; EC 3.5.1.98]
  ITGAM (125091026): integrin alpha-M-like isoform X1 [K06461]
  125086328: low affinity immunoglobulin gamma Fc region receptor III-A [K06463]
  ITGB2 (125093301): integrin beta-2-like isoform X1 [K06464]
  ITGA2B (125088045): integrin alpha-IIb-like [K06476]
  ITGB3 (125087241): integrin beta-3 [K06493]
  SELP (125086200): P-selectin-like isoform X1 [K06496]
  FCGR1A (125099196): high affinity immunoglobulin gamma Fc receptor I-like isoform X1 [K06498]
  SELPLG (125082027): P-selectin glycoprotein ligand 1-like isoform X1 [K06544]
  MTOR (125097001): serine/threonine-protein kinase mTOR [K07203; EC 2.7.11.1]
  RAC2 (125107249): Ras-related C3 botulinum toxin substrate 2 [K07860]
  125088746: cytochrome b-245 light chain [K08009]
  NCF2 (125086177): neutrophil cytosol factor 2 isoform X1 [K08010]
  NCF1 (125090471): neutrophil cytosol factor 1 [K08011]
  NCF4 (125107787): neutrophil cytosol factor 4 [K08012]
  ATG7 (125108560): LOW QUALITY PROTEIN: ubiquitin-like modifier-activating enzyme ATG7 [K08337]
  PPIF (125085020): peptidyl-prolyl cis-trans isomerase F, mitochondrial isoform X1 [K09565; EC 5.2.1.8]
  AQP9 (125105459): aquaporin-9 [K09877]
  125107465: natural killer cells antigen CD94-like [K10074]
  CLEC7A (125107977): C-type lectin domain family 7 member A-like isoform X1 [K10074]
  TLR2 (125093126): toll-like receptor 2 [K10159]
  TLR4 (125083203): toll-like receptor 4 [K10160]
  TLR8 (125091677): toll-like receptor 8 [K10170]
  MPO (125088054): myeloperoxidase [K10789; EC 1.11.2.2]
  125093734: high mobility group protein B1-like [K10802]
  HMGB1 (125096266): high mobility group protein B1 [K10802]
  125081033: histone H2A.V [K11251]
  125084806: core histone macro-H2A.2 [K11251]
  125091565: histone H2A-Bbd type 2\/3-like [K11251]
  125091946: LOW QUALITY PROTEIN: histone H2A-Bbd type 1-like [K11251]
  125091951: histone H2A-Bbd type 2\/3-like [K11251]
  125091976: histone H2A-Bbd type 1-like [K11251]
  125092277: histone H2A-Bbd type 2\/3-like [K11251]
  125093216: histone H2A.Z [K11251]
  125097597: histone H2A type 2-A [K11251]
  125097598: histone H2A type 2-B [K11251]
  125097599: histone H2A type 2-C [K11251]
  125099795: core histone macro-H2A.1 isoform X1 [K11251]
  125102031: histone H2A type 1-H isoform X1 [K11251]
  125102042: histone H2A type 1-H-like isoform X1 [K11251]
  125102043: histone H2A type 1-B isoform X1 [K11251]
  125102044: histone H2A type 1-D [K11251]
  125102045: histone H2A type 1-B [K11251]
  125102046: histone H2A type 1-B [K11251]
  125102047: histone H2A type 1-B [K11251]
  125102048: histone H2A type 1-E [K11251]
  125102049: histone H2A type 1-B [K11251]
  125102050: histone H2A type 1-H-like [K11251]
  125102051: histone H2A type 1-H [K11251]
  125102076: histone H2A type 1-B [K11251]
  125107734: histone H2A.J [K11251]
  125110280: histone H2AX [K11251]
  125081045: histone H2B type 2-K1-like [K11252]
  125092309: late histone H2B.L4-like [K11252]
  125093870: histone H2B type 2-K1-like [K11252]
  125097600: histone H2B type 2-E [K11252]
  125097601: histone H2B type 2-E [K11252]
  125099197: histone H2B type 2-F isoform X1 [K11252]
  125099199: histone H2B type 2-E [K11252]
  125100203: histone H2B type 3-B [K11252]
  125100899: histone H2B subacrosomal variant-like [K11252]
  125102032: histone H2B type 1-K-like [K11252]
  125102052: histone H2B type 1-A-like [K11252]
  125102053: histone H2B type 1-A [K11252]
  125102054: histone H2B type 1-C\/E\/F\/G\/I [K11252]
  125102055: histone H2B type 1-M isoform X1 [K11252]
  125102056: histone H2B type 1-K [K11252]
  125102057: histone H2B type 1-M isoform X1 [K11252]
  125102058: histone H2B type 1-K [K11252]
  125102059: histone H2B type 1-C\/E\/F\/G\/I-like [K11252]
  125102060: histone H2B type 1-C\/E\/F\/G\/I [K11252]
  125102061: histone H2B type 1-C\/E\/F\/G\/I [K11252]
  125102062: histone H2B type 1-C\/E\/F\/G\/I [K11252]
  125102063: histone H2B type 1-C\/E\/F\/G\/I [K11252]
  125102064: histone H2B type 1-C\/E\/F\/G\/I [K11252]
  125102065: histone H2B type 1-K [K11252]
  125102584: histone H2B type 1-M-like [K11252]
  125106773: histone H2B type 2-K1-like [K11252]
  125085909: histone H3.3A [K11253]
  125087183: histone H3.3A [K11253]
  125097329: histone H3.v1-like [K11253]
  125097602: histone H3 [K11253]
  H3-4 (125100949): histone H3.1-like [K11253]
  125102038: histone H3.1 [K11253]
  125102039: histone H3.1 [K11253]
  125102040: histone H3.1 [K11253]
  125102594: histone H3.3-like [K11253]
  125099200: histone H4 [K11254]
  125102068: histone H4 [K11254]
  125102069: histone H4 [K11254]
  125102070: histone H4 [K11254]
  125102071: histone H4 [K11254]
  125102072: histone H4 [K11254]
  125102073: histone H4 [K11254]
  125102077: histone H4 [K11254]
  125107735: histone H4 [K11254]
  HAT1 (125095723): histone acetyltransferase type B catalytic subunit isoform X1 [K11303; EC 2.3.1.48]
  HDAC3 (125099678): histone deacetylase 3 [K11404; EC 3.5.1.98]
  HDAC8 (125091895): histone deacetylase 8 isoform X1 [K11405; EC 3.5.1.98]
  HDAC5 (125086771): histone deacetylase 5 isoform X1 [K11406; EC 3.5.1.98]
  HDAC4 (125095286): histone deacetylase 4 isoform X1 [K11406; EC 3.5.1.98]
  HDAC6 (125091744): histone deacetylase 6-like isoform X1 [K11407; EC 3.5.1.98]
  HDAC7 (125107068): histone deacetylase 7 isoform X1 [K11408; EC 3.5.1.98]
  HDAC9 (125081396): histone deacetylase 9 isoform X1 [K11409; EC 3.5.1.98]
  HDAC11 (125108050): histone deacetylase 11 isoform X1 [K11418; EC 3.5.1.98]
  CAMP (125090436): cathelicidin-6-like [K13916]
  VDAC2 (125084591): voltage-dependent anion channel protein 2 [K15040]
  VDAC3 (125092799): voltage-dependent anion channel protein 3 [K15041]
  HDAC10 (125106179): polyamine deacetylase HDAC10-like isoform X1 [K18671; EC 3.5.1.98]
  PRKCB (125090366): protein kinase C beta type [K19662; EC 2.7.11.13]
  PRKCG (125089171): protein kinase C gamma type [K19663; EC 2.7.11.13]
  AGER (125102493): receptor for advanced glycosylation end products [K19722]
  GSDMD (125097200): gasdermin-D-like [K20917]
  CYBB (125091990): LOW QUALITY PROTEIN: cytochrome b-245 heavy chain-like [K21421; EC 1.-.-.-]
  PADI4 (125098062): protein-arginine deiminase type-4-like [K24669; EC 3.5.3.15]
